GDP-L-fucose biosynthesis via de novo pathway in Silicimonas algicola

Class: Nucleotide-sugar biosynthesis. Proteins placed by automatic annotation (unreviewed entries).

Sub-pathway: GDP-L-fucose from GDP-alpha-D-mannose
Step 2 of 2: GDP-L-fucose synthase (EC 1.1.1.271). Genes: fcl (C8D95_101857, A0A316GFN2)
  GDP-beta-L-fucose + NADP(+) = GDP-4-dehydro-alpha-D-rhamnose + NADPH + H(+) [RHEA:18885]
